1,6-anhydro-N-acetylmuramate degradation in Halalkalibaculum roseum

Class: Amino-sugar metabolism. Proteins placed by automatic annotation (unreviewed entries).

Member: anhydro-N-acetylmuramic acid kinase (EC 2.7.1.170). Genes: anmK (G3570_12335, A0A6M1T3W1)
  1,6-anhydro-N-acetyl-beta-muramate + ATP + H2O = N-acetyl-D-muramate 6-phosphate + ADP + H(+) [RHEA:24952]
